Butanoate metabolism in Garciella nitratireducens DSM 15102

Class: Lipid metabolism. Proteins placed by automatic annotation (unreviewed entries).

Member. Genes: SAMN02745973_01255 (A0A1T4M9X5)
  butanoate + acetyl-CoA = butanoyl-CoA + acetate [RHEA:30071]
Other members. Genes: SAMN02745973_01250 (A0A1T4M9B5)
